Basal transcription factors - Phaeodactylum tricornutum
KEGG pathway pti03022
Organism: Phaeodactylum tricornutum (Eukaryotes > Protists > Stramenopiles > Diatoms)
Projected from a reference pathway through KEGG orthologs, so not all of it need apply to this organism.
Class: Genetic Information Processing > Transcription

[Genes]
  PHATR_10199: hypothetical protein [K03120]
  PHATRDRAFT_42944: hypothetical protein [K03125; EC 2.3.1.48, 2.7.11.1]
  PHATRDRAFT_45779: hypothetical protein [K03132]
  PHATRDRAFT_47054: hypothetical protein [K03126]
  PHATRDRAFT_45009: hypothetical protein [K03131]
  PHATRDRAFT_46429: hypothetical protein [K03139; EC 5.6.2.-]
  PHATR_43960: hypothetical protein [K03141]
  TFIIH-p44 (PHATRDRAFT_54326): suppressor of stem-loop protein 1 [K03142]
  PHATR_44108: hypothetical protein [K03143]
  PHATRDRAFT_20574: hypothetical protein [K10843; EC 5.6.2.4]
  ERCC2 (PHATRDRAFT_54072): xeroderma pigmentosum group D complementing protein [K10844; EC 5.6.2.3]
  PHATR_36847: hypothetical protein [K10845]
  CDKD1 (PHATRDRAFT_10160): hypothetical protein [K02202; EC 2.7.11.22, 2.7.11.23]
  MAT1 (PHATRDRAFT_47392): hypothetical protein [K10842]
  PHATRDRAFT_48763: hypothetical protein [K06634]

[Related pathways]
  RNA polymerase; Nucleotide excision repair
